N-acetylneuraminate degradation in Micromonospora echinospora

Class: Amino-sugar metabolism. Proteins placed by automatic annotation (unreviewed entries).

Sub-pathway: D-fructose 6-phosphate from N-acetylneuraminate
Step 3 of 5: N-acylglucosamine-6-phosphate 2-epimerase (EC 5.1.3.9). Genes: GA0070618_5596 (A0A1C4ZQ80)
  an N-acyl-D-glucosamine 6-phosphate = an N-acyl-D-mannosamine 6-phosphate [RHEA:23932]
